IMP biosynthesis via de novo pathway in Methanothermobacter marburgensis str. Marburg

Class: Purine metabolism. Proteins placed by automatic annotation (unreviewed entries).

Sub-pathway: 5-amino-1-(5-phospho-D-ribosyl)imidazole from N(2)-formyl-N(1)-(5-phospho-D-ribosyl)glycinamide
Step 1 of 2: phosphoribosylformylglycinamidine synthase (EC 6.3.5.3). Genes: purL2 (MTBMA_c06200, D9PVG7)
  N(2)-formyl-N(1)-(5-phospho-beta-D-ribosyl)glycinamide + L-glutamine + ATP + H2O = 2-formamido-N(1)-(5-O-phospho-beta-D-ribosyl)acetamidine + L-glutamate + ADP + phosphate + H(+) [RHEA:17129]
Step 1 of 2: phosphoribosylformylglycinamidine synthase (EC 6.3.5.3); glutaminase (EC 3.5.1.2). Genes: purQ (MTBMA_c06190, D9PVG6)
  N(2)-formyl-N(1)-(5-phospho-beta-D-ribosyl)glycinamide + L-glutamine + ATP + H2O = 2-formamido-N(1)-(5-O-phospho-beta-D-ribosyl)acetamidine + L-glutamate + ADP + phosphate + H(+) [RHEA:17129]
  L-glutamine + H2O = L-glutamate + NH4(+) [RHEA:15889]
Step 2 of 2: phosphoribosylformylglycinamidine cyclo-ligase (EC 6.3.3.1). Genes: purM (MTBMA_c15820, D9PY63)
  2-formamido-N(1)-(5-O-phospho-beta-D-ribosyl)acetamidine + ATP = 5-amino-1-(5-phospho-beta-D-ribosyl)imidazole + ADP + phosphate + H(+) [RHEA:23032]

Sub-pathway: 5-amino-1-(5-phospho-D-ribosyl)imidazole-4-carboxylate from 5-amino-1-(5-phospho-D-ribosyl)imidazole (N5-CAIR route)
Step 2 of 2: 5-(carboxyamino)imidazole ribonucleotide mutase (EC 5.4.99.18). Genes: purE2 (MTBMA_c17790, D9PYP9)
  5-carboxyamino-1-(5-phospho-D-ribosyl)imidazole + H(+) = 5-amino-1-(5-phospho-D-ribosyl)imidazole-4-carboxylate [RHEA:13193]

Sub-pathway: 5-amino-1-(5-phospho-D-ribosyl)imidazole-4-carboxamide from 5-amino-1-(5-phospho-D-ribosyl)imidazole-4-carboxylate
Step 1 of 2: phosphoribosylaminoimidazolesuccinocarboxamide synthase (EC 6.3.2.6). Genes: purC (MTBMA_c06210, D9PVG8)
  5-amino-1-(5-phospho-D-ribosyl)imidazole-4-carboxylate + L-aspartate + ATP = (2S)-2-[5-amino-1-(5-phospho-beta-D-ribosyl)imidazole-4-carboxamido]succinate + ADP + phosphate + 2 H(+) [RHEA:22628]
Step 2 of 2: adenylosuccinate lyase (EC 4.3.2.2). Genes: purB (MTBMA_c01210, D9PU32)
  N(6)-(1,2-dicarboxyethyl)-AMP = fumarate + AMP [RHEA:16853]
  (2S)-2-[5-amino-1-(5-phospho-beta-D-ribosyl)imidazole-4-carboxamido]succinate = 5-amino-1-(5-phospho-beta-D-ribosyl)imidazole-4-carboxamide + fumarate [RHEA:23920]

Sub-pathway: 5-formamido-1-(5-phospho-D-ribosyl)imidazole-4-carboxamide from 5-amino-1-(5-phospho-D-ribosyl)imidazole-4-carboxamide (formate route)
Step 1 of 1: formate--phosphoribosylaminoimidazolecarboxamide ligase (EC 6.3.4.23). Genes: purP (MTBMA_c15790, D9PY60)
  5-amino-1-(5-phospho-beta-D-ribosyl)imidazole-4-carboxamide + formate + ATP = 5-formamido-1-(5-phospho-D-ribosyl)imidazole-4-carboxamide + ADP + phosphate [RHEA:24836]

Sub-pathway: IMP from 5-formamido-1-(5-phospho-D-ribosyl)imidazole-4-carboxamide
Step 1 of 1: IMP cyclohydrolase (EC 3.5.4.10). Genes: purO (MTBMA_c14020, D9PXP1)
  IMP + H2O = 5-formamido-1-(5-phospho-D-ribosyl)imidazole-4-carboxamide [RHEA:18445]

Sub-pathway: N(1)-(5-phospho-D-ribosyl)glycinamide from 5-phospho-alpha-D-ribose 1-diphosphate
Step 1 of 2: amidophosphoribosyltransferase (EC 2.4.2.14). Genes: purF (MTBMA_c10260, D9PWM2)
  5-phospho-beta-D-ribosylamine + L-glutamate + diphosphate = 5-phospho-alpha-D-ribose 1-diphosphate + L-glutamine + H2O [RHEA:14905]
Step 2 of 2: phosphoribosylamine--glycine ligase (EC 6.3.4.13). Genes: purD (MTBMA_c00320, D9PYU7)
  5-phospho-beta-D-ribosylamine + glycine + ATP = N(1)-(5-phospho-beta-D-ribosyl)glycinamide + ADP + phosphate + H(+) [RHEA:17453]
